Cobalamin transport and metabolism - Citrobacter pasteurii
KEGG pathway cpar04980
Organism: Citrobacter pasteurii (Prokaryotes > Bacteria > Enterobacteria > Citrobacter)
Projected from a reference pathway through KEGG orthologs, so not all of it need apply to this organism.
Class: Organismal Systems > Digestive system

[Interactions and regulation (reference wiring, genes placed by orthology)]
  CUC49_15980 [MMAB] activates Cob(II)alamin by binding.
  Cobamide coenzyme activates CUC49_14980 [MUT].
  Cobamide coenzyme binds CUC49_14985 [MMAA].
  CUC49_14985 [MMAA] binds CUC49_14980 [MUT].

[Genes]
  CUC49_15980: ATP:cob(I)alamin adenosyltransferase [K00798; EC 2.5.1.17]
  CUC49_14985: methylmalonyl Co-A mutase-associated GTPase MeaB [K07588; EC 3.6.5.-]
  CUC49_14980: methylmalonyl-CoA mutase [K01847; EC 5.4.99.2]
  CUC49_20740: methionine synthase [K00548; EC 2.1.1.13]
